Phosphatidylethanolamine biosynthesis in Sagittarius serpentarius

Class: Phospholipid metabolism. Proteins placed by automatic annotation (unreviewed entries).

Other members. Genes: Pcyt2 (SAGSER_R04166, A0A7L2H1S3), Pisd (SAGSER_R09181, A0A7L2HIC7)
